Organism: Saccharum spontaneum
Source: MapMan bin assignment (PLAZA 5.0)

Genes assigned to this bin (12):
Sspon.08G0020280-2D, Sspon.04G0014930-6P, Sspon.04G0014930-2B, Sspon.04G0014930-4D, Sspon.04G0014930-4P, Sspon.04G0014930-2P, Sspon.04G0014930-1P, Sspon.04G0014930-5P, Sspon.08G0020280-1B, Sspon.04G0014930-3C, Sspon.04G0014930-1A, Sspon.04G0014930-3P

MapMan bin: Protein biosynthesis > translation elongation > eEF1 aminoacyl-tRNA binding factor activity > eEF1B eEF1A-GDP-recycling complex > component eEF1B-gamma
Identifier: 17.5.1.2.2
Parent bin: Protein biosynthesis > translation elongation > eEF1 aminoacyl-tRNA binding factor activity > eEF1B eEF1A-GDP-recycling complex
